Organism: Limnohabitans curvus. Proteins placed by automatic annotation (unreviewed entries).

Sub-pathway: heme O from protoheme
Step 1 of 1: heme o synthase (EC 2.5.1.141). Genes: ctaB (B9Z44_03370, A0A315EPF8)
  heme b + (2E,6E)-farnesyl diphosphate + H2O = Fe(II)-heme o + diphosphate [RHEA:28070]

Pathway: heme O biosynthesis (porphyrin-containing compound metabolism) in Limnohabitans curvus.
